Tetrahydrobiopterin biosynthesis in Rhagologus leucostigma

Class: Cofactor biosynthesis. Proteins placed by automatic annotation (unreviewed entries).

Other members. Genes: Pts (RHALEU_R10583, A0A7K8BM19)
